# Tryptophan metabolism - Kitasatospora setae
KEGG pathway ksk00380
Organism: Kitasatospora setae (Prokaryotes > Bacteria > Actinomycetota > Kitasatospora)
Genes are placed on KEGG's reference pathway by orthology. The organism may not use every step.
Class: Metabolism > Amino acid metabolism

[Reactions]
L-Tryptophan => L-Formylkynurenine. L-Tryptophan + Oxygen <=> L-Formylkynurenine (R00678, EC 1.13.11.11). Catalysed by tryptophan 2,3-dioxygenase: KSE_24420.
3-Hydroxy-L-kynurenine => 3-Hydroxyanthranilate. 3-Hydroxy-L-kynurenine + H2O <=> 3-Hydroxyanthranilate + L-Alanine (R02668, EC 3.7.1.3). Catalysed by kynureninase: kynU (KSE_24430).
5-Hydroxy-L-tryptophan => Serotonin. 5-Hydroxy-L-tryptophan <=> Serotonin + CO2 (R02701, EC 4.1.1.28). Catalysed by aromatic-L-amino-acid/L-tryptophan decarboxylase: KSE_08450.
L-Tryptophan => Tryptamine. L-Tryptophan <=> Tryptamine + CO2 (R00685, EC 4.1.1.105, 4.1.1.28). Catalysed by aromatic-L-amino-acid/L-tryptophan decarboxylase: KSE_08450.
L-Tryptophan => Indole. L-Tryptophan + H2O <=> Indole + Pyruvate + Ammonia (R00673, EC 4.1.99.1). Catalysed by tryptophanase: tnaA (KSE_04600).
3-Hydroxyanthranilate => Cinnavalininate. 2 3-Hydroxyanthranilate + 4 Oxygen <=> Cinnavalininate + 2 Superoxide + 2 Hydrogen peroxide + 2 H+ (R02670, EC 1.11.1.21, 1.11.1.6). Catalysed by catalase: katE (KSE_05800), katA (KSE_18160), KSE_63470; catalase-peroxidase: cpeB2 (KSE_04910), KSE_08580, cpeB1 (KSE_17760).
Indole-3-acetaldehyde => Indole-3-acetate. Indole-3-acetaldehyde + NAD+ + H2O <=> Indole-3-acetate + NADH + H+ (R02678, EC 1.2.1.3). Catalysed by aldehyde dehydrogenase (NAD+): KSE_20400, KSE_30090.
(Indol-3-yl)acetamide => Indole-3-acetate. (Indol-3-yl)acetamide + H2O <=> Indole-3-acetate + Ammonia (R03096, EC 3.5.1.4). Catalysed by amidase: KSE_10730.
L-Formylkynurenine => Formylanthranilate. L-Formylkynurenine + H2O <=> Formylanthranilate + L-Alanine (R03936, EC 3.7.1.3). Catalysed by kynureninase: kynU.
L-Kynurenine => Anthranilate. L-Kynurenine + H2O <=> Anthranilate + L-Alanine (R00987, EC 3.7.1.3). Catalysed by kynureninase: kynU.
3-Hydroxykynurenamine => 4,8-Dihydroxyquinoline. 3-Hydroxykynurenamine + Oxygen <=> 4,8-Dihydroxyquinoline + Ammonia + Hydrogen peroxide (R04907, EC 1.4.3.4). Catalysed by monoamine oxidase: KSE_60570, gox (KSE_65730).
2-Oxoadipate => Glutaryl-CoA. 2-Oxoadipate + CoA + NAD+ <=> Glutaryl-CoA + CO2 + NADH + H+ (R01933, EC 1.2.1.-). Catalysed by dihydrolipoyl dehydrogenase: lpd1 (KSE_22160), lpd2 (KSE_61140).
Glutaryl-CoA => Crotonoyl-CoA. Glutaryl-CoA + Electron-transferring flavoprotein <=> Crotonoyl-CoA + Reduced electron-transferring flavoprotein + CO2 (R02488, EC 1.3.8.6). Catalysed by glutaryl-CoA dehydrogenase: fadE7 (KSE_61860).
Crotonoyl-CoA => (S)-3-Hydroxybutanoyl-CoA. (S)-3-Hydroxybutanoyl-CoA <=> Crotonoyl-CoA + H2O (R03026, EC 4.2.1.17). Catalysed by enoyl-CoA hydratase: KSE_61760; 3-hydroxyacyl-CoA dehydrogenase / enoyl-CoA hydratase / 3-hydroxybutyryl-CoA epimerase: KSE_18890.
(S)-3-Hydroxybutanoyl-CoA => Acetoacetyl-CoA. (S)-3-Hydroxybutanoyl-CoA + NAD+ <=> Acetoacetyl-CoA + NADH + H+ (R01975, EC 1.1.1.35). Catalysed by 3-hydroxyacyl-CoA dehydrogenase / enoyl-CoA hydratase / 3-hydroxybutyryl-CoA epimerase: KSE_18890.
Acetoacetyl-CoA => Acetyl-CoA. 2 Acetyl-CoA <=> CoA + Acetoacetyl-CoA (R00238, EC 2.3.1.9). Catalysed by acetyl-CoA C-acetyltransferase: KSE_07740, KSE_18900, KSE_47240, KSE_50380.
5-Hydroxykynurenine => 5-Hydroxykynurenamine. 5-Hydroxykynurenamine + CO2 <=> 5-Hydroxykynurenine (R04909, EC 4.1.1.28). Catalysed by aromatic-L-amino-acid/L-tryptophan decarboxylase: KSE_08450.
5-Hydroxykynurenamine => 4,6-Dihydroxyquinoline. 5-Hydroxykynurenamine + H2O + Oxygen <=> 4,6-Dihydroxyquinoline + Ammonia + Hydrogen peroxide + H2O (R04908, EC 1.4.3.4). Catalysed by monoamine oxidase: KSE_60570, gox.
Serotonin => 5-Hydroxyindoleacetaldehyde. Serotonin + H2O + Oxygen <=> 5-Hydroxyindoleacetaldehyde + Ammonia + Hydrogen peroxide (R02908, EC 1.4.3.4). Catalysed by monoamine oxidase: KSE_60570, gox.
5-Hydroxyindoleacetaldehyde => 5-Hydroxyindoleacetate. 5-Hydroxyindoleacetaldehyde + NAD+ + H2O <=> 5-Hydroxyindoleacetate + H+ + NADH (R04903, EC 1.2.1.3). Catalysed by aldehyde dehydrogenase (NAD+): KSE_20400, KSE_30090.
Tryptamine => Indole-3-acetaldehyde. Tryptamine + H2O + Oxygen <=> Indole-3-acetaldehyde + Ammonia + Hydrogen peroxide (R02173, EC 1.4.3.4). Catalysed by monoamine oxidase: KSE_60570, gox.
